Organism: Homo sapiens
Evidence: text mining, prediction, high-throughput screens or automatic expansion of pathway diagrams; not curated as such by hand

Text-mined or predicted regulation:
TP53 (Cellular tumor antigen p53) regulates transcription of [this gene product] [PAZAR, DoRothEA confidence D; PMID 21394211]
Transcription factors without a cited paper, each regulates transcription of [this gene product]: ASCL1, BATF, BCL11A, BCL6, BHLHE22, BHLHE40, CEBPB, CREB1, CREM, EBF1, ELF3, FLI1, FOSL1, FOSL2, FOXM1, FOXO1, GABPA, HMBOX1, HOXA9, IRF4, JUN, JUND, MAFF, MAFG, MAX, MEF2A, MEF2C, MEIS1, MEIS2, MITF, MYB, MYC, MYCN, MYOD1, NFE2L1, NFYB, NR3C1, PAX8, PGR, POU2F2, PPARG, PRDM1, RELA, RUNX2, SETDB1, SIX2, SOX11, TCF12, TCF3, TERF1, TFAP4, USF2, YY1, ZNF143, ZNF24 [ReMap, DoRothEA confidence D]; CEBPA, FOS, HNF4A, RUNX1, SPI1, TAL1 [PAZAR, ReMap, DoRothEA confidence B]; CREB3, RXRA, STAT3, TEAD2, TEAD4 [ARACNe-GTEx, ReMap, DoRothEA confidence C]; CTCF, E2F4, EGR1, ESR1, ETS1, FOXA1, FOXP1, PRDM14, SOX2, STAT1, ZNF263 [PAZAR, DoRothEA confidence D]; E2F1 [ENCODE-proximal, RegNetwork, TRED, DoRothEA confidence D]; GATA1, PBX2 [JASPAR, ReMap, DoRothEA confidence C]; GATA2 [JASPAR, PAZAR, ReMap, DoRothEA confidence B]; GATA3 [HOCOMOCO, PAZAR, DoRothEA confidence C]; GATA6, PKNOX1 [HOCOMOCO, ReMap, DoRothEA confidence C]; PBX3 [HOCOMOCO, JASPAR, ReMap, DoRothEA confidence C]; TFAP2C [JASPAR, PAZAR, DoRothEA confidence C]

Target: GALNT2
Identifier: Q10471
Protein name: Polypeptide N-acetylgalactosaminyltransferase 2